Organism: Terrimesophilobacter mesophilus. Proteins placed by automatic annotation (unreviewed entries).

Sub-pathway: S-adenosyl-L-methionine from L-methionine
Step 1 of 1: methionine adenosyltransferase (EC 2.5.1.6). Genes: metK (E3N84_01110, A0A4V3IAI0)
  L-methionine + ATP + H2O = S-adenosyl-L-methionine + phosphate + diphosphate [RHEA:21080]

Pathway: S-adenosyl-L-methionine biosynthesis (amino-acid biosynthesis) in Terrimesophilobacter mesophilus.
